Pentose phosphate pathway in Hartmannibacter diazotrophicus

Class: Carbohydrate degradation. Proteins placed by automatic annotation (unreviewed entries).

Sub-pathway: D-ribose 5-phosphate from D-ribulose 5-phosphate (non-oxidative stage)
Step 1 of 1: ribose-5-phosphate isomerase (EC 5.3.1.6). Genes: rpiA (HDIA_2839, A0A2C9D874)
  aldehydo-D-ribose 5-phosphate = D-ribulose 5-phosphate [RHEA:14657]

Sub-pathway: D-glyceraldehyde 3-phosphate and beta-D-fructose 6-phosphate from D-ribose 5-phosphate and D-xylulose 5-phosphate (non-oxidative stage)
Step 2 of 3: transaldolase (EC 2.2.1.2). Genes: talB (HDIA_4588, A0A2C9DD87)
  D-sedoheptulose 7-phosphate + D-glyceraldehyde 3-phosphate = D-erythrose 4-phosphate + beta-D-fructose 6-phosphate [RHEA:17053]

Sub-pathway: D-ribulose 5-phosphate from D-glucose 6-phosphate (oxidative stage)
Step 1 of 3: glucose-6-phosphate dehydrogenase (NADP(+)) (EC 1.1.1.49); glucose-6-phosphate dehydrogenase [NAD(P)(+)] (EC 1.1.1.363). Genes: zwf (HDIA_2736, A0A2C9D7J2)
  D-glucose 6-phosphate + NADP(+) = 6-phospho-D-glucono-1,5-lactone + NADPH + H(+) [RHEA:15841]

Not placed at a step:
Other members. Genes: gntZ (HDIA_4821, A0A2C9DDE4)
